XMP biosynthesis via salvage pathway in Streptococcus australis ATCC 700641

Class: Purine metabolism. Proteins placed by automatic annotation (unreviewed entries).

Sub-pathway: XMP from xanthine
Step 1 of 1: xanthine phosphoribosyltransferase (EC 2.4.2.22). Genes: xpt (HMPREF9421_1442, E7SB75)
  XMP + diphosphate = xanthine + 5-phospho-alpha-D-ribose 1-diphosphate [RHEA:10800]
